A KEGG organism pathway
Organism: Nitratireductor thuwali (Prokaryotes > Bacteria > Alphaproteobacteria > Nitratireductor)
Derived from the reference map by orthology, which does not show that the pathway is active here.

Reactions
* UDP-glucose => UDP-glucuronate. UDP-glucose + H2O + 2 NAD+ <=> UDP-glucuronate + 2 NADH + 2 H+ (R00286, EC 1.1.1.22). Catalysed by UDPglucose 6-dehydrogenase: rkpK (NTH_01178).
* L-Gulonate <=> L-Gulono-1,4-lactone. L-Gulono-1,4-lactone + H2O <=> L-Gulonate (R02933, EC 3.1.1.17). Catalysed by gluconolactonase: gnl (NTH_03094).
* L-Ribulose 5-phosphate <=> D-Xylulose 5-phosphate (R05850, EC 5.1.3.4). Catalysed by L-ribulose-5-phosphate 4-epimerase: ulaF (NTH_03113).
* L-Galactose => L-Galactono-1,4-lactone. L-Galactose + NAD+ <=> L-Galactono-1,4-lactone + NADH + H+ (R07675, EC 1.1.1.122). Catalysed by D-threo-aldose 1-dehydrogenase: pld1 (NTH_04353).
* D-Glucuronolactone <=> D-Glucarate. D-Glucuronolactone + NAD+ + 2 H2O <=> D-Glucarate + NADH + H+ (R02957, EC 1.2.1.3). Catalysed by aldehyde dehydrogenase (NAD+): betB_1 (NTH_02896), aldB (NTH_04160).
* 5-Dehydro-4-deoxy-D-glucarate <=> 2,5-Dioxopentanoate. 5-Dehydro-4-deoxy-D-glucarate <=> 2,5-Dioxopentanoate + H2O + CO2 (R02279, EC 4.2.1.41). Catalysed by 5-dehydro-4-deoxyglucarate dehydratase: NTH_01226.
* 2,5-Dioxopentanoate <=> 2-Oxoglutarate. 2,5-Dioxopentanoate + NADP+ + H2O <=> 2-Oxoglutarate + NADPH + H+ (R00264, EC 1.2.1.26, 1.2.1.3). Catalysed by aldehyde dehydrogenase (NAD+): betB_1, aldB; 2,5-dioxopentanoate dehydrogenase: aldH (NTH_03336).
* D-Galacturonate => D-Galactaro-1,5-lactone. D-Galacturonate + NAD+ <=> D-Galactaro-1,5-lactone + NADH + H+ (R10841, EC 1.1.1.203). Catalysed by uronate dehydrogenase: udh (NTH_00910).
* L-Arabinonate <=> 2-Dehydro-3-deoxy-L-arabinonate. L-Arabinonate <=> 2-Dehydro-3-deoxy-L-arabinonate + H2O (R02522, EC 4.2.1.25). Catalysed by L-arabonate dehydrase: araC_3 (NTH_03334).
* 3-Dehydro-L-gulonate => 3-Dehydro-L-gulonate 6-phosphate. 3-Dehydro-L-gulonate + ATP <=> 3-Dehydro-L-gulonate 6-phosphate + ADP (R07127, EC 2.7.1.53). Catalysed by L-xylulokinase: lyx (NTH_02615).

This pathway is Ascorbate and aldarate metabolism - Nitratireductor thuwali.
KEGG pathway ntu00053
Class: Metabolism > Carbohydrate metabolism
